A KEGG organism pathway
Organism: Corynebacterium auris (Prokaryotes > Bacteria > Actinomycetota > Corynebacterium)
Derived from the reference map by orthology, which does not show that the pathway is active here.
Only part of this genome's gene assignments is listed here.

Reactions
  Succinate + Quinone => Fumarate + Hydroquinone. Quinone + Succinate <=> Hydroquinone + Fumarate (R02164, EC 1.3.5.1). Catalysed by succinate dehydrogenase flavoprotein subunit: frdA (CAURIS_01330); succinate dehydrogenase iron-sulfur subunit: frdB (CAURIS_01335).

Other genes on the map
  ppa (CAURIS_09705): inorganic pyrophosphatase [K01507; EC 3.6.1.1]
  atpB (CAURIS_04625): F-type H+-transporting ATPase subunit a [K02108]
  atpF (CAURIS_04635): F-type H+-transporting ATPase subunit b [K02109]
  atpE (CAURIS_04630): F-type H+-transporting ATPase subunit c [K02110]
  atpA (CAURIS_04645): F-type H+/Na+-transporting ATPase subunit alpha [K02111; EC 7.1.2.2, 7.2.2.1]
  atpD (CAURIS_04655): F-type H+/Na+-transporting ATPase subunit beta [K02112; EC 7.1.2.2, 7.2.2.1]
  atpH (CAURIS_04640): F-type H+-transporting ATPase subunit delta [K02113]
  atpC (CAURIS_04660): F-type H+-transporting ATPase subunit epsilon [K02114]
  atpG (CAURIS_04650): F-type H+-transporting ATPase subunit gamma [K02115]
  ctaB (CAURIS_05960): heme o synthase [K02257; EC 2.5.1.141]
  ctaA (CAURIS_05955): heme a synthase [K02259; EC 1.17.99.9]
  ctaD (CAURIS_08970): cytochrome c oxidase subunit I [K02274; EC 7.1.1.9]
  ctaC (CAURIS_07670): cytochrome c oxidase subunit II [K02275; EC 7.1.1.9]
  ctaE (CAURIS_07660): cytochrome c oxidase subunit III [K02276; EC 7.1.1.9]
  qcrC (CAURIS_07655): quinol---cytochrome-c reductase cytochrome c subunit [K03889; EC 7.1.1.8]
  aioB (CAURIS_07650): quinol---cytochrome c reductase iron-sulfur subunit [K03890; EC 7.1.1.8]
  petB (CAURIS_07645): quinol---cytochrome-c reductase cytochrome b subunit [K03891; EC 7.1.1.8]
  CAURIS_09810: Polyphosphate kinase 2 (PPK2) [K22468; EC 2.7.4.34]
  ctaF (CAURIS_07665): cytochrome c oxidase subunit IV [K27109; EC 7.1.1.9]

Name of this pathway: Oxidative phosphorylation - Corynebacterium auris
KEGG pathway caui00190
Class: Metabolism > Energy metabolism

Modules complete in this genome
  Cytochrome bc1 complex respiratory unit (M00151)
  Cytochrome c oxidase, prokaryotes (M00155)
  F-type ATPase, prokaryotes and chloroplasts (M00157)
